IMP biosynthesis via salvage pathway in Aspergillus ruber CBS 135680

Class: Purine metabolism. Proteins placed by automatic annotation (unreviewed entries).

Other members. Genes: EURHEDRAFT_413808 (A0A017SC70)
